DNA damage response > DNA repair polymerase activities > DNA polymerase zeta heterodimer
Fragaria vesca, MapMan bin assignment (PLAZA 5.0)

Identifier: 14.2.6
Parent bin: DNA damage response > DNA repair polymerase activities
Child terms with annotated genes: DNA damage response > DNA repair polymerase activities > DNA polymerase zeta heterodimer > catalytic subunit REV3 (1); DNA damage response > DNA repair polymerase activities > DNA polymerase zeta heterodimer > processivity subunit REV7 (1)

DNA damage response > DNA repair polymerase activities > DNA polymerase zeta heterodimer > catalytic subunit REV3 (1):
FvH4_6g06120

DNA damage response > DNA repair polymerase activities > DNA polymerase zeta heterodimer > processivity subunit REV7 (1):
FvH4_3g15651
